Organism: Serinicoccus chungangensis. Proteins placed by automatic annotation (unreviewed entries).

Sub-pathway: alpha-ribazole from 5,6-dimethylbenzimidazole
Step 1 of 2: nicotinate-nucleotide--dimethylbenzimidazole phosphoribosyltransferase (EC 2.4.2.21). Genes: cobT (AVL62_13040, A0A0W8I0P5)
  5,6-dimethylbenzimidazole + nicotinate beta-D-ribonucleotide = alpha-ribazole 5'-phosphate + nicotinate + H(+) [RHEA:11196]

Pathway: alpha-ribazole biosynthesis (nucleoside biosynthesis) in Serinicoccus chungangensis.
